Pathway: beta-Lactam resistance - Candidatus Brevifilum fermentans
KEGG pathway abat01501
Organism: Candidatus Brevifilum fermentans (Prokaryotes > Bacteria > Chloroflexota > Brevifilum)
Genes are placed on KEGG's reference pathway by orthology. The organism may not use every step.
Only part of this genome's gene assignments is listed here.
Class: Human Diseases > Drug resistance: antimicrobial

[Interactions and regulation (reference wiring, genes placed by orthology)]
  Key: -> activation, -| inhibition, => induced expression, =| repressed expression, --- binding, -+- dissociation, ..> indirect effect, -/- lost interaction, ... state change.
  beta-Lactam antibiotics -| mrdA/CFX1CAM_0292 [mrdA]/CFX1CAM_0293 [mrdA]

[Genes]
  CFX1CAM_0158: Glycosidase [K01207; EC 3.2.1.52]
  CFX1CAM_0292: putative penicillin-binding protein [K05515; EC 3.4.16.4]
  CFX1CAM_0293: putative penicillin-binding protein [K05515; EC 3.4.16.4]
  mrdA (CFX1CAM_1474): Penicillin-binding protein 2 [K05515; EC 3.4.16.4]
